Organism: Pilibacter termitis. Proteins placed by automatic annotation (unreviewed entries).

Sub-pathway: acetyl-CoA from acetate
Step 1 of 2: acetate kinase (EC 2.7.2.1). Genes: ackA (SAMN02745116_01119, A0A1T4MJY9), ackA (SAMN02745116_01855, A0A1T4PLH7)
  acetate + ATP = acetyl phosphate + ADP [RHEA:11352]

Pathway: acetyl-CoA biosynthesis (metabolic intermediate biosynthesis) in Pilibacter termitis.
